Porphyrin metabolism - Oncorhynchus keta (chum salmon)
KEGG pathway oke00860
Organism: Oncorhynchus keta (chum salmon) (Eukaryotes > Animals > Fishes > other Teleostei)
Genes are placed on KEGG's reference pathway by orthology. The organism may not use every step.
Class: Metabolism > Metabolism of cofactors and vitamins

Porphyrins are a group of chemical compounds with the backbone ring structure consisting of four linked pyrrole units. Metal complexes of porphyrins, as well as those of corrinoids with the one-carbon shorter ring structure, play important biological roles. They include iron-containing heme, magnesium-containing chlorophyll, nickel-containing coenzyme F430 and cobalt-containing cobamide (such as vitamin B12 coenzyme) as shown in this map.

Heme biosynthesis, animals and fungi, glycine => heme (module M00868, complete in this genome)
Step 1: Glycine => 5-Aminolevulinate. Succinyl-CoA + Glycine <=> 5-Aminolevulinate + CoA + CO2 (R00830, EC 2.3.1.37). Catalysed by 5-aminolevulinate synthase: 118359635, alas2 (118361086), 118378657, 118382318.
Step 2: 5-Aminolevulinate => Porphobilinogen. 2 5-Aminolevulinate <=> Porphobilinogen + 2 H2O (R00036, EC 4.2.1.24). Catalysed by porphobilinogen synthase: 118385320, alad (118387516).
Step 3: Porphobilinogen => Hydroxymethylbilane. 4 Porphobilinogen + H2O <=> Hydroxymethylbilane + 4 Ammonia (R00084, EC 2.5.1.61). Catalysed by hydroxymethylbilane synthase: 118386197, hmbsa (118390609), 118397101.
Step 4: Hydroxymethylbilane => Uroporphyrinogen III. Hydroxymethylbilane <=> Uroporphyrinogen III + H2O (R03165, EC 4.2.1.75). Catalysed by uroporphyrinogen-III synthase: 118372629, 118382943.
Step 5: Uroporphyrinogen III => Coproporphyrinogen III. Uroporphyrinogen III <=> Coproporphyrinogen III + 4 CO2 (R03197, EC 4.1.1.37). Catalysed by uroporphyrinogen decarboxylase: 118394667, 118402096.
Step 6: Coproporphyrinogen III => Protoporphyrinogen IX. Coproporphyrinogen III + Oxygen <=> Protoporphyrinogen IX + 2 CO2 + 2 H2O (R03220, EC 1.3.3.3). Catalysed by coproporphyrinogen III oxidase: 118387042, 118401549.
Step 7: Protoporphyrinogen IX => Protoporphyrin. Protoporphyrinogen IX + 3 Oxygen <=> Protoporphyrin + 3 Hydrogen peroxide (R03222, EC 1.3.3.4). Catalysed by protoporphyrinogen/coproporphyrinogen III oxidase: 118367786, 118374538.
Step 8: Protoporphyrin => Heme. Protoporphyrin + Fe2+ <=> Heme + 2 H+ (R00310, EC 4.98.1.1). Catalysed by protoporphyrin/coproporphyrin ferrochelatase: fech (118374676).

Heme biosynthesis, bacteria, glutamyl-tRNA => coproporphyrin III => heme (module M00926, partly present)
Step 1: L-Glutamyl-tRNA(Glu) => (S)-4-Amino-5-oxopentanoate. Reaction R04109. No gene is listed for this step.
Step 2: (S)-4-Amino-5-oxopentanoate => 5-Aminolevulinate. Reaction R02272. No gene is listed for this step.
Step 3: 5-Aminolevulinate => Porphobilinogen. Reaction R00036 (118385320, alad), as in step 2 of module M00868.
Step 4: Porphobilinogen => Hydroxymethylbilane. Reaction R00084 (118386197, hmbsa, 118397101), as in step 3 of module M00868.
Step 5: Hydroxymethylbilane => Uroporphyrinogen III. Reaction R03165 (118372629, 118382943), as in step 4 of module M00868.
Step 6: Uroporphyrinogen III => Coproporphyrinogen III. Reaction R03197 (118394667, 118402096), as in step 5 of module M00868.
Step 7: Coproporphyrinogen III => Coproporphyrin III. Coproporphyrinogen III + 3 Oxygen <=> Coproporphyrin III + 3 Hydrogen peroxide (R04178, EC 1.3.3.15). Catalysed by protoporphyrinogen/coproporphyrinogen III oxidase: 118367786, 118374538.
Step 8: Coproporphyrin III => Fe-coproporphyrin III. Fe-coproporphyrin III + 2 H+ <=> Coproporphyrin III + Fe2+ (R11329, EC 4.99.1.9). Catalysed by protoporphyrin/coproporphyrin ferrochelatase: fech.
Step 9: Fe-coproporphyrin III => Heme. Reaction R11522. No gene is listed for this step.

Further reactions
* L-Glutamate => L-Glutamyl-tRNA(Glu). tRNA(Glu) + L-Glutamate + ATP <=> L-Glutamyl-tRNA(Glu) + Diphosphate + AMP (R05578, EC 6.1.1.17). Catalysed by glutamyl-tRNA synthetase: 118381910, 127921295; bifunctional glutamyl/prolyl-tRNA synthetase: eprs1 (118368555), 118402787.
* Cob(II)yrinate a,c diamide => Adenosyl cobyrinate a,c diamide. 2 ATP + 2 Cob(II)yrinate a,c diamide + [Reduced NADPH---hemoprotein reductase] <=> 2 Triphosphate + 2 Adenosyl cobyrinate a,c diamide + [Oxidized NADPH---hemoprotein reductase] (R12184, EC 2.5.1.17). Catalysed by cob(I)alamin adenosyltransferase: mmab (118358063).
* Cob(I)yrinate a,c diamide => Adenosyl cobyrinate a,c diamide. Cob(I)yrinate a,c diamide + ATP <=> Adenosyl cobyrinate a,c diamide + Triphosphate (R05220, EC 2.5.1.17). Catalysed by cob(I)alamin adenosyltransferase: mmab.
* Uroporphyrinogen I => Coproporphyrinogen I. Uroporphyrinogen I <=> Coproporphyrinogen I + 4 CO2 (R04972, EC 4.1.1.37). Catalysed by uroporphyrinogen decarboxylase: 118394667, 118402096.
* Heme <=> Biliverdin + Fe2+. Heme + 3 [Reduced NADPH---hemoprotein reductase] + 3 Oxygen <=> Biliverdin + CO + Fe2+ + 3 [Oxidized NADPH---hemoprotein reductase] + 3 H2O (R00311, EC 1.14.14.18). Catalysed by heme oxygenase 1: hmox1a (118365568), 118375208, 118384670, 127919490; heme oxygenase 2: hmox2b (118382637).
* Fe2+ => Fe3+. Oxygen + 4 Fe2+ + 4 H+ <=> 4 Fe3+ + 2 H2O (R00078, EC 1.16.3.1). Catalysed by ferritin heavy chain: 118360226, zgc:56095 (118364985), 118374375, 118380441, 118380648, 118384317, 118384318, 118384319, 118384320, 118393978, 127906025, 127908420, 127929967, 127929968, 127929969, 127929970, 127929971, 127929972, 127929973, 127929974, 127929975; ceruloplasmin: cp (118386858); hephaestin: 127925323; frataxin: fxn (118358578).
* Biliverdin => Bilirubin. Bilirubin + NAD+ <=> Biliverdin + NADH + H+ (R02391, EC 1.3.1.24). Catalysed by biliverdin reductase: 118394717, 118402049; biliverdin reductase / flavin reductase: 118385438, 118397176.
* Bilirubin => Bilirubin beta-diglucuronide. 2 UDP-glucuronate + Bilirubin <=> 2 UDP + Bilirubin beta-diglucuronide (R02389, EC 2.4.1.17). Catalysed by glucuronosyltransferase: 118357834, 118359007, 118359757, 118365189, 118368839, 118370601, 118371684, 118371686, 118373834, 118375418, ugt2a5 (118379237), 118380644, ugt5g2 (118385175), 118386012, 118391267, 118391909, 118393030, 118393813, 118394158, 127907242, 127907337, 127907338, 127907429, 127932960.
* Bilirubin beta-diglucuronide => D-Urobilinogen. Bilirubin beta-diglucuronide + 2 H2O + 3 Reduced acceptor <=> D-Urobilinogen + 2 D-Glucuronate + 3 Acceptor (R04979, EC 3.2.1.31). Catalysed by beta-glucuronidase: 118390632, 118391001.
* Biliverdin => Bilirubin. Bilirubin + NADP+ <=> Biliverdin + NADPH + H+ (R02393, EC 1.3.1.24). Catalysed by biliverdin reductase: 118394717, 118402049; biliverdin reductase / flavin reductase: 118385438, 118397176.
* Heme => Cytochrome c. Cytochrome c <=> Apocytochrome c + Heme (R02480, EC 4.4.1.17). Catalysed by cytochrome c heme-lyase: 118361619, 118394557.
* Heme => Heme O. Heme + H2O + trans,trans-Farnesyl diphosphate <=> Heme O + Diphosphate (R07411, EC 2.5.1.141). Catalysed by heme o synthase: cox10 (118402883).
* Heme O => Heme A. Heme O + H2O + 2 Acceptor <=> Heme A + 2 Reduced acceptor (R07412, EC 1.17.99.9). Catalysed by heme a synthase: cox15 (118402218).
* Cob(I)alamin => Cobamide coenzyme. ATP + Cob(I)alamin <=> Triphosphate + Cobamide coenzyme (R01492, EC 2.5.1.17). Catalysed by cob(I)alamin adenosyltransferase: mmab.
* Cobinamide => Adenosyl cobinamide. ATP + Cobinamide <=> Triphosphate + Adenosyl cobinamide (R07268, EC 2.5.1.17). Catalysed by cob(I)alamin adenosyltransferase: mmab.

Modules complete in this genome
* Heme biosynthesis, animals and fungi, glycine => heme (M00868)
